CMP-3-deoxy-D-manno-octulosonate biosynthesis in Intestinirhabdus alba

Class: Nucleotide-sugar biosynthesis. Proteins placed by automatic annotation (unreviewed entries).

Sub-pathway: CMP-3-deoxy-D-manno-octulosonate from 3-deoxy-D-manno-octulosonate and CTP
Step 1 of 1: 3-deoxy-manno-octulosonate cytidylyltransferase (EC 2.7.7.38). Genes: kdsB (GJV78_10945, A0A6L6IJL5)
  3-deoxy-alpha-D-manno-oct-2-ulosonate + CTP = CMP-3-deoxy-beta-D-manno-octulosonate + diphosphate [RHEA:23448]
